Organism: Anaerosacchariphilus polymeriproducens. Proteins placed by automatic annotation (unreviewed entries).

Sub-pathway: dUMP from dCTP
Step 1 of 1: dCTP deaminase (dUMP-forming) (EC 3.5.4.30). Genes: dcd (DWV06_17600, A0A371AQF1)
  dCTP + 2 H2O = dUMP + NH4(+) + diphosphate [RHEA:19205]

Pathway: dUMP biosynthesis (pyrimidine metabolism) in Anaerosacchariphilus polymeriproducens.
